One subsystem of EMBL GEMs Mycobacterium holsaticum M7, a genome-scale metabolic model of Mycobacterium holsaticum M7: 5 reactions and 4 genes.
The model file names no subsystems; reactions are grouped by the subsystem or pathway that their identifiers have in BiGG, VMH, KEGG or MetaCyc, so a group may be only a fragment of its pathway.

reaction | equation | compartment | EC | gene rule | PMID
Amidase | H2O + Acetamide -> Acetate + Ammonium | cytosol | 3.5.1.4 | WP_069405045.1 | -
Choline dehydrogenase | Choline + NAD+ -> Betaine aldehyde + H+ + NADH | cytosol | 1.1.1.1 | WP_069405738.1 or WP_069407865.1 | -
D amino acid oxidase | D-Alanine + H2O + O2 -> Hydrogen peroxide + Ammonium + Pyruvate | cytosol | 1.4.3.3 | WP_069404232.1 | -
G glutamyltransferase | L-Alanine + Reduced glutathione -> Cys-Gly + 5 L Glutamyl L alanine | cytosol | 2.3.2.2 | - | -
NH4OH dissociation | H+ + Ammonium hydroxide <-> H2O + Ammonium | cytosol | - | - | -

Genes: WP_069405045.1, WP_069405738.1, WP_069407865.1, WP_069404232.1

Subsystem: Other Amino Acid Metabolism